XMP biosynthesis via de novo pathway in Shewanella bicestrii

Class: Purine metabolism. Proteins placed by automatic annotation (unreviewed entries).

Sub-pathway: XMP from IMP
Step 1 of 1: IMP dehydrogenase (EC 1.1.1.205). Genes: guaB (CF168_14465, A0A220UP14)
  IMP + NAD(+) + H2O = XMP + NADH + H(+) [RHEA:11708]
